One subsystem of EMBL GEMs Orenia metallireducens Z6, a genome-scale metabolic model of Orenia metallireducens Z6: 7 reactions and 7 genes.
The model file names no subsystems; reactions are grouped by the subsystem or pathway that their identifiers have in BiGG, VMH, KEGG or MetaCyc, so a group may be only a fragment of its pathway.

1. Arginase, EC 3.5.3.1
   L-Arginine + H2O -> Urea + L Ornithine  (cytosol)
   Genes: WP_068715920.1

2. Ornithine carbamoyltransferase, EC 2.1.3.3
   Carbamoyl phosphate + L Ornithine <-> L-Citrulline + H+ + Phosphate  (cytosol)
   Genes: WP_068716967.1

3. Ornithine transacetylase, EC 2.3.1.35
   N2-Acetyl-L-ornithine + L-Glutamate <-> N-Acetyl-L-glutamate + L Ornithine  (cytosol)
   Genes: WP_068716819.1

4. Imidazole glycerol 3 phosphate synthase, EC 2.4.2.-, 4.1.3.-, 4.3.2.
   L-Glutamine + 5-[(5-phospho-1-deoxyribulos-1-ylamino)methylideneamino]-1-(5-phosphoribosyl)imidazole-4-carboxamide -> 5-Amino-1-(5-Phospho-D-ribosyl)imidazole-4-carboxamide + D-erythro-1-(Imidazol-4-yl)glycerol 3-phosphate + L-Glutamate + 2 H+  (cytosol)
   Genes: WP_068717731.1

5. Imidazoleglycerol phosphate dehydratase, EC 4.2.1.19
   D-erythro-1-(Imidazol-4-yl)glycerol 3-phosphate + H+ -> H2O + 3-(Imidazol-4-yl)-2-oxopropyl phosphate  (cytosol)
   Genes: WP_068717725.1

6. Histidinol phosphate transaminase, EC 2.6.1.9
   L-Glutamate + 3-(Imidazol-4-yl)-2-oxopropyl phosphate -> 2-Oxoglutarate + H+ + L-Histidinol phosphate  (cytosol)
   Genes: WP_068717510.1

7. Phosphoribosyl AMP cyclohydrolase, EC 3.5.4.19
   H+ + H2O + 1-(5-Phosphoribosyl)-AMP -> 1-(5-Phosphoribosyl)-5-[(5-phosphoribosylamino)methylideneamino]imidazole-4-carboxamide  (cytosol)
   Genes: WP_068717734.1

Subsystem: Amino acids and related molecules